Propanoyl-CoA Degradation (SMP0645836, PW686181)

Organism: Helicobacter bilis ATCC 43879
Category: Metabolite Pathway / Metabolic
Propagated by homology from SMP0002069

Description:
The degradation of propanoyl-CoA starts with propanoyl-CoA undergoing a decarboxylase reaction by reacting with hydrogen carbonate and ATP resulting in the release of a phosphate, an ADP, a hydrogen ion and an S-methylmalonyl-CoA. This compound in turn reacts through an epimerase reaction resulting in the release of a R-methylmalonyl-CoA. This compound in turn can undergo a reversible reaction through a methylmalonyl-CoA mutase resulting in the release of a succinyl-CoA. This compound can be converted back to R-methylmalonyl-CoA through a methylmalonyl-CoA mutase. Methylmalonyl-CoA can then be converted into propanoyl-CoA through a methylmalonyl CoA decarboxylase . This compound in turn reacts with a succinate through a propionyl-CoA succinate CoA transferase resulting in the release of a propanoate and a succinyl-CoA.

Proteins:
Uncharacterized protein; Membrane protein

Genes in the diagram:
HRAG_02266, HRAG_00286, HRAG_00330

Compounds and other labels in the diagram:
Adenosine diphosphate; Adenosine triphosphate; Adenosylcobalamin; Carbon dioxide; Hydrogen carbonate; Hydrogen Ion; Phosphate; Propionic acid; Propionyl-CoA; Protein; R-Methylmalonyl-CoA; S-Methylmalonyl-CoA; Succinic acid; Succinyl-CoA